Spliceosome - Kwoniella dendrophila
KEGG pathway kep03040
Organism: Kwoniella dendrophila (Eukaryotes > Fungi > Basidiomycetes > Tremellomycetes)
Derived from the reference map by orthology, which does not show that the pathway is active here.
Class: Genetic Information Processing > Transcription

After transcription, eukaryotic mRNA precursors contain protein-coding exons and noncoding introns. In the following splicing, introns are excised and exons are joined by a macromolecular complex, the spliceosome. The standard spliceosome is made up of five small nuclear ribonucleoproteins (snRNPs), U1, U2, U4, U5, and U6 snRNPs, and several spliceosome-associated proteins (SAPs). Spliceosomes are not a simple stable complex, but a dynamic family of particles that assemble on the mRNA precursor and help fold it into a conformation that allows transesterification to proceed. Various spliceosome forms (e.g. A-, B- and C-complexes) have been identified.

Genes
* L201_001168 (91091840): heat shock 70kDa protein 1/6/8 [K03283]
* L201_004153 (91094823): heat shock 70kDa protein 1/6/8 [K03283]
* L201_002939 (91093610): SNW domain-containing protein 1 [K06063]
* L201_001618 (91092290): peptidyl-prolyl isomerase H (cyclophilin H) [K09567; EC 5.2.1.8]
* L201_001154 (91091826): pre-mRNA-processing factor 19 [K10599; EC 2.3.2.27]
* L201_001558 (91092230): small nuclear ribonucleoprotein B and B' [K11086]
* L201_000027 (91090699): small nuclear ribonucleoprotein D1 [K11087]
* L201_004746 (91095416): small nuclear ribonucleoprotein D3 [K11088]
* L201_006007 (91096677): U2 small nuclear ribonucleoprotein A' [K11092]
* L201_004423 (91095093): U1 small nuclear ribonucleoprotein 70kDa [K11093]
* L201_000176 (91090848): U2 small nuclear ribonucleoprotein B'' [K11094]
* L201_003215 (91093885): U2 small nuclear ribonucleoprotein B'' [K11094]
* L201_004952 (91095622): small nuclear ribonucleoprotein D2 [K11096]
* L201_003156 (91093826): small nuclear ribonucleoprotein E [K11097]
* L201_003587 (91094257): small nuclear ribonucleoprotein F [K11098]
* L201_006597 (91097266): U4/U6.U5 tri-snRNP-associated protein 1 [K11984]
* L201_002615 (91093287): U6 snRNA-associated Sm-like protein LSm2 [K12621]
* L201_007131 (91097800): U6 snRNA-associated Sm-like protein LSm3 [K12622]
* L201_002903 (91093574): U6 snRNA-associated Sm-like protein LSm4 [K12623]
* L201_004462 (91095132): U6 snRNA-associated Sm-like protein LSm5 [K12624]
* L201_003463 (91094133): U6 snRNA-associated Sm-like protein LSm6 [K12625]
* L201_000548 (91091220): U6 snRNA-associated Sm-like protein LSm7 [K12626]
* L201_002604 (91093276): U6 snRNA-associated Sm-like protein LSm8 [K12627]
* L201_002052 (91092724): U4/U6 small nuclear ribonucleoprotein PRP4 [K12662]
* L201_002738 (91093410): peptidyl-prolyl cis-trans isomerase-like 1 [K12733; EC 5.2.1.8]
* L201_005056 (91095726): ATP-dependent RNA helicase DDX46/PRP5 [K12811; EC 5.6.2.7]
* L201_007034 (91097703): ATP-dependent RNA helicase UAP56/SUB2 [K12812; EC 5.6.2.7]
* L201_001155 (91091827): pre-mRNA-splicing factor ATP-dependent RNA helicase DHX16 [K12813; EC 5.6.2.6]
* L201_002474 (91093146): ATP-dependent RNA helicase DHX8/PRP22 [K12818; EC 5.6.2.6]
* L201_006336 (91097005): pre-mRNA-splicing factor ATP-dependent RNA helicase DHX15/PRP43 [K12820; EC 5.6.2.6]
* L201_006337 (91097006): pre-mRNA-processing factor 40 [K12821]
* L201_003082 (91093753): RNA-binding protein 25 [K12822]
* L201_004389 (91095059): transcription elongation regulator 1 [K12824]
* L201_004506 (91095176): splicing factor 3A subunit 1 [K12825]
* L201_003531 (91094201): splicing factor 3A subunit 2 [K12826]
* L201_002800 (91093471): splicing factor 3A subunit 3 [K12827]
* L201_006790 (91097459): splicing factor 3B subunit 1 [K12828]
* L201_006573 (91097242): splicing factor 3B subunit 2 [K12829]
* L201_005070 (91095740): splicing factor 3B subunit 3 [K12830]
* L201_004003 (91094673): splicing factor 3B subunit 4 [K12831]
* L201_001147 (91091819): splicing factor 3B subunit 5 [K12832]
* L201_007612 (91098280): pre-mRNA branch site protein p14 [K12833]
* L201_006261 (91096930): PHD finger-like domain-containing protein 5A [K12834]
* L201_006814 (91097483): splicing factor U2AF 35 kDa subunit [K12836]
* L201_005940 (91096610): splicing factor U2AF 65 kDa subunit [K12837]
* L201_007383 (91098052): survival of motor neuron-related-splicing factor 30 [K12839]
* L201_004339 (91095009): splicing factor 45 [K12840]
* L201_006268 (91096937): U2-associated protein SR140 [K12842]
* L201_002658 (91093330): U4/U6 small nuclear ribonucleoprotein PRP3 [K12843]
* L201_004652 (91095322): U4/U6 small nuclear ribonucleoprotein PRP31 [K12844]
* L201_005355 (91096025): U4/U6 small nuclear ribonucleoprotein SNU13 [K12845]
* L201_007788 (91098456): U4/U6.U5 tri-snRNP-associated protein 3 [K12846]
* L201_002666 (91093338): U4/U6.U5 tri-snRNP-associated protein 2 [K12847]
* L201_000886 (91091558): U4/U6.U5 tri-snRNP component SNU23 [K12848]
* L201_003594 (91094264): pre-mRNA-splicing factor 38A [K12849]
* L201_003685 (91094355): 116 kDa U5 small nuclear ribonucleoprotein component [K12852]
* L201_002287 (91092959): pre-mRNA-splicing helicase BRR2 [K12854; EC 5.6.2.6]
* L201_004416 (91095086): pre-mRNA-processing factor 6 [K12855]
* L201_004403 (91095073): pre-mRNA-processing factor 8 [K12856]
* L201_007275 (91097944): ATP-dependent RNA helicase DDX23/PRP28 [K12858; EC 5.6.2.7]
* L201_006823 (91097492): U5 snRNP protein, DIM1 family [K12859]
* L201_000817 (91091489): pre-mRNA-splicing factor CDC5/CEF1 [K12860]
* L201_006264 (91096933): pre-mRNA-splicing factor SPF27 [K12861]
* L201_007742 (91098410): pleiotropic regulator 1 [K12862]
* L201_003269 (91093939): protein CWC15 [K12863]
* L201_000366 (91091038): beta-catenin-like protein 1 [K12864]
* L201_007994 (91098662): pre-mRNA-splicing factor SYF1 [K12867]
* L201_007309 (91097978): crooked neck [K12869]
* L201_003388 (91094058): pre-mRNA-splicing factor ISY1 [K12870]
* L201_007143 (91097812): pre-mRNA-splicing factor RBM22/SLT11 [K12872]
* L201_000538 (91091210): bud site selection protein 31 [K12873]
* L201_002886 (91093557): RNA-binding protein 8A [K12876]
* L201_001988 (91092660): protein mago nashi [K12877]
* L201_007787 (91098455): THO complex subunit 1 [K12878]
* L201_004709 (91095379): THO complex subunit 2 [K12879]
* L201_005586 (91096256): THO complex subunit 4 [K12881]
* L201_006869 (91097538): THO complex subunit 4 [K12881]
* L201_000102 (91090774): nuclear cap-binding protein subunit 1 [K12882]
* L201_004107 (91094777): nuclear cap-binding protein subunit 2 [K12883]
* L201_001554 (91092226): serine/arginine-rich splicing factor 4/5/6 [K12893]
* L201_003699 (91094369): transformer-2 protein [K12897]
* L201_004326 (91094996): transformer-2 protein [K12897]
* L201_002799 (91093470): ATP-dependent RNA helicase [K13025; EC 5.6.2.7]
* L201_003596 (91094266): splicing factor 1 [K13095]
* L201_004836 (91095506): pre-mRNA-splicing factor CWC26 [K13106]
* L201_006550 (91097219): RNA-binding motif protein, X-linked 2 [K13107]
* L201_006603 (91097272): smad nuclear-interacting protein 1 [K13108]
* L201_006740 (91097409): THO complex subunit 5 [K13174]
* L201_007306 (91097975): pre-mRNA-splicing factor SPP2 [K28512]
* L201_002922 (91093593): splicing factor YJU2 [K28527]
